Cysteine biosynthesis in Aeromicrobium erythreum AR18

Genome GCF_001509405.1 (Actinomycetota); 5 of 8 orthologous groups present.

- CysN, Sulfate adenylyltransferase large subunit (COG2895; EC 2.7.7.4): Aeryth_RS08700 (WP_067857338.1, 432 aa)
- CysH, Phosphoadenylyl sulfate (PAPS) reductase (COG0175; EC 1.8.4.8): Aeryth_RS08715 (WP_067861524.1, 312 aa), Aeryth_RS08720 (WP_083516363.1, 269 aa)
- CysI, Sulfite reductase beta subunit (hemoprotein) (COG0155; EC 1.8.1.2): Aeryth_RS10055 (WP_067858020.1, 560 aa), Aeryth_RS14655 (WP_067860237.1, 298 aa)
- CysE, Serine acetyltransferase (COG1045; EC 2.3.1.30): Aeryth_RS14040 (WP_067860008.1, 179 aa)
- CysK, Cysteine synthase (COG0031; EC 2.5.1.47): Aeryth_RS03190 (WP_067854571.1, 361 aa), Aeryth_RS05530 (WP_067855706.1, 316 aa), Aeryth_RS10140 (WP_067861593.1, 458 aa)
Not found in this genome: MET3 (COG2046), CysC (COG0529), CysJ (COG0369)
